Organism: Serinibacter salmoneus. Proteins placed by automatic annotation (unreviewed entries).

Sub-pathway: formate from pyruvate
Step 1 of 1: formate C-acetyltransferase (EC 2.3.1.54). Genes: ATL40_1125 (A0A2A9CZK1)
  formate + acetyl-CoA = pyruvate + CoA [RHEA:11844]

Pathway: pyruvate fermentation (fermentation) in Serinibacter salmoneus.
